A KEGG organism pathway
Organism: Blastomonas sp. RAC04 (Prokaryotes > Bacteria > Alphaproteobacteria > Blastomonas)
Derived from the reference map by orthology, which does not show that the pathway is active here.

Reactions
L-Tyrosine => L-Tyrosyl-tRNA(Tyr). ATP + L-Tyrosine + tRNA(Tyr) <=> AMP + Diphosphate + L-Tyrosyl-tRNA(Tyr) (R02918, EC 6.1.1.1). Catalysed by tyrosyl-tRNA synthetase: tyrS (BSY18_1203).
L-Alanine => L-Alanyl-tRNA. ATP + L-Alanine + tRNA(Ala) <=> AMP + Diphosphate + L-Alanyl-tRNA (R03038, EC 6.1.1.7). Catalysed by alanyl-tRNA synthetase: alaS (BSY18_1431).
L-Arginine => L-Arginyl-tRNA(Arg). ATP + L-Arginine + tRNA(Arg) <=> AMP + Diphosphate + L-Arginyl-tRNA(Arg) (R03646, EC 6.1.1.19). Catalysed by arginyl-tRNA synthetase: argS (BSY18_2116).
L-Asparaginyl-tRNA(Asn) => L-Aspartyl-tRNA(Asn). L-Asparaginyl-tRNA(Asn) + L-Glutamate + Orthophosphate + ADP <=> L-Aspartyl-tRNA(Asn) + L-Glutamine + ATP + H2O (R04212, EC 6.3.5.6). Catalysed by aspartyl-tRNA(Asn)/glutamyl-tRNA(Gln) amidotransferase subunit A: gatA (BSY18_1927); aspartyl-tRNA(Asn)/glutamyl-tRNA(Gln) amidotransferase subunit B: gatB (BSY18_1926); aspartyl-tRNA(Asn)/glutamyl-tRNA(Gln) amidotransferase subunit C: gatC (BSY18_1928).
L-Cysteine => L-Cysteinyl-tRNA(Cys). ATP + L-Cysteine + tRNA(Cys) <=> AMP + Diphosphate + L-Cysteinyl-tRNA(Cys) (R03650, EC 6.1.1.16). Catalysed by cysteinyl-tRNA synthetase: cysS (BSY18_1446).
Glutaminyl-tRNA => L-Glutamyl-tRNA(Gln). Glutaminyl-tRNA + L-Glutamate + Orthophosphate + ADP <=> L-Glutamyl-tRNA(Gln) + L-Glutamine + ATP + H2O (R03905, EC 6.3.5.7). Catalysed by aspartyl-tRNA(Asn)/glutamyl-tRNA(Gln) amidotransferase subunit A: gatA; aspartyl-tRNA(Asn)/glutamyl-tRNA(Gln) amidotransferase subunit B: gatB; aspartyl-tRNA(Asn)/glutamyl-tRNA(Gln) amidotransferase subunit C: gatC.
Glycine => Glycyl-tRNA(Gly). ATP + Glycine + tRNA(Gly) <=> AMP + Diphosphate + Glycyl-tRNA(Gly) (R03654, EC 6.1.1.14). Catalysed by glycyl-tRNA synthetase alpha chain: glyQ (BSY18_1771); glycyl-tRNA synthetase beta chain: glyS (BSY18_1770).
L-Histidine => L-Histidyl-tRNA(His). ATP + L-Histidine + tRNA(His) <=> AMP + Diphosphate + L-Histidyl-tRNA(His) (R03655, EC 6.1.1.21). Catalysed by histidyl-tRNA synthetase: hisS (BSY18_386).
L-Isoleucine => L-Isoleucyl-tRNA(Ile). ATP + L-Isoleucine + tRNA(Ile) <=> AMP + Diphosphate + L-Isoleucyl-tRNA(Ile) (R03656, EC 6.1.1.5). Catalysed by isoleucyl-tRNA synthetase: ileS (BSY18_1394).
L-Leucine => L-Leucyl-tRNA. ATP + L-Leucine + tRNA(Leu) <=> AMP + Diphosphate + L-Leucyl-tRNA (R03657, EC 6.1.1.4). Catalysed by leucyl-tRNA synthetase: leuS (BSY18_2181).
L-Lysine => L-Lysyl-tRNA. ATP + L-Lysine + tRNA(Lys) <=> AMP + Diphosphate + L-Lysyl-tRNA (R03658, EC 6.1.1.6). Catalysed by lysyl-tRNA synthetase, class I: lysS (BSY18_553).
L-Methionine => L-Methionyl-tRNA. ATP + L-Methionine + tRNA(Met) <=> AMP + Diphosphate + L-Methionyl-tRNA (R03659, EC 6.1.1.10). Catalysed by methionyl-tRNA synthetase: metG (BSY18_1066).
L-Methionyl-tRNA + 10-Formyltetrahydrofolate <=> Tetrahydrofolate + N-Formylmethionyl-tRNA (R03940, EC 2.1.2.9). Catalysed by methionyl-tRNA formyltransferase: fmt (BSY18_1833).
L-Phenylalanine => L-Phenylalanyl-tRNA(Phe). ATP + L-Phenylalanine + tRNA(Phe) <=> AMP + Diphosphate + L-Phenylalanyl-tRNA(Phe) (R03660, EC 6.1.1.20). Catalysed by phenylalanyl-tRNA synthetase alpha chain: pheS (BSY18_2282); phenylalanyl-tRNA synthetase beta chain: pheT (BSY18_2283).
L-Proline => L-Prolyl-tRNA(Pro). ATP + L-Proline + tRNA(Pro) <=> AMP + Diphosphate + L-Prolyl-tRNA(Pro) (R03661, EC 6.1.1.15). Catalysed by prolyl-tRNA synthetase: proS (BSY18_1017).
L-Serine => L-Seryl-tRNA(Ser). ATP + L-Serine + tRNA(Ser) <=> AMP + Diphosphate + L-Seryl-tRNA(Ser) (R03662, EC 6.1.1.11). Catalysed by seryl-tRNA synthetase: serS (BSY18_208).
L-Threonine => L-Threonyl-tRNA(Thr). ATP + L-Threonine + tRNA(Thr) <=> AMP + Diphosphate + L-Threonyl-tRNA(Thr) (R03663, EC 6.1.1.3). Catalysed by threonyl-tRNA synthetase: thrS (BSY18_2640).
L-Tryptophan => L-Tryptophanyl-tRNA(Trp). ATP + L-Tryptophan + tRNA(Trp) <=> AMP + Diphosphate + L-Tryptophanyl-tRNA(Trp) (R03664, EC 6.1.1.2). Catalysed by tryptophanyl-tRNA synthetase: trpS (BSY18_2190).
L-Valine => L-Valyl-tRNA(Val). ATP + L-Valine + tRNA(Val) <=> AMP + Diphosphate + L-Valyl-tRNA(Val) (R03665, EC 6.1.1.9). Catalysed by valyl-tRNA synthetase: valS (BSY18_2339).
L-Aspartate => L-Aspartyl-tRNA(Asp). tRNA(Asp) + L-Aspartate + ATP <=> L-Aspartyl-tRNA(Asp) + Diphosphate + AMP (R05577, EC 6.1.1.12). Catalysed by aspartyl-tRNA synthetase: aspS (BSY18_711).
L-Glutamate => L-Glutamyl-tRNA(Glu). tRNA(Glu) + L-Glutamate + ATP <=> L-Glutamyl-tRNA(Glu) + Diphosphate + AMP (R05578, EC 6.1.1.17). Catalysed by glutamyl-tRNA synthetase: gltX (BSY18_1405), gltX (BSY18_2780).
L-Serine => L-Seryl-tRNA(Sec). ATP + L-Serine + tRNA(Sec) <=> AMP + Diphosphate + L-Seryl-tRNA(Sec) (R08218, EC 6.1.1.11). Catalysed by seryl-tRNA synthetase: serS.

Other genes on the map
BSY18_2907: tRNA-Ala [K14218]
BSY18_3126: tRNA-Ala [K14218]
BSY18_3166: tRNA-Ala [K14218]
BSY18_3704: tRNA-Ala [K14218]
BSY18_1044: tRNA-Arg [K14219]
BSY18_2330: tRNA-Arg [K14219]
BSY18_3541: tRNA-Arg [K14219]
BSY18_626: tRNA-Arg [K14219]
BSY18_1210: tRNA-Asn [K14220]
BSY18_850: tRNA-Asp [K14221]
BSY18_2344: tRNA-Cys [K14222]
BSY18_162: tRNA-Gln [K14223]
BSY18_2948: tRNA-Gln [K14223]
BSY18_1277: tRNA-Glu [K14224]
BSY18_3427: tRNA-Gly [K14225]
BSY18_3587: tRNA-Gly [K14225]
BSY18_21: tRNA-His [K14226]
BSY18_2908: tRNA-Ile [K14227]
BSY18_3125: tRNA-Ile [K14227]
BSY18_1288: tRNA-Leu [K14228]
BSY18_1828: tRNA-Leu [K14228]
BSY18_2635: tRNA-Leu [K14228]
BSY18_2968: tRNA-Leu [K14228]
BSY18_3712: tRNA-Leu [K14228]
BSY18_1236: tRNA-Lys [K14229]
BSY18_1535: tRNA-Lys [K14229]
BSY18_2904: tRNA-Met [K14230]
BSY18_3129: tRNA-Met [K14230]
BSY18_316: tRNA-Met [K14230]
BSY18_596: tRNA-Met [K14230]
BSY18_1613: tRNA-Phe [K14231]
BSY18_1947: tRNA-Pro [K14232]
BSY18_598: tRNA-Pro [K14232]
BSY18_843: tRNA-Pro [K14232]
BSY18_1060: tRNA-Ser [K14233]
BSY18_1998: tRNA-Ser [K14233]
BSY18_2375: tRNA-Ser [K14233]
BSY18_309: tRNA-Ser [K14233]
BSY18_1755: tRNA-Thr [K14234]
BSY18_2681: tRNA-Thr [K14234]
BSY18_79: tRNA-Thr [K14234]
BSY18_3008: tRNA-Trp [K14235]
BSY18_960: tRNA-Tyr [K14236]
BSY18_1156: tRNA-Val [K14237]
BSY18_1320: tRNA-Val [K14237]
BSY18_2271: tRNA-Val [K14237]

This pathway is Aminoacyl-tRNA biosynthesis - Blastomonas sp. RAC04.
KEGG pathway blas00970
Class: Genetic Information Processing > Translation
